MapMan bin: RNA processing > pre-mRNA splicing > spliceosome assembly and disassembly > RNA helicase activities > RNA helicase (Sub2)
Species: Lotus japonicus
Database: MapMan bin assignment (PLAZA 5.0)
Identifier: 16.2.7.1.1
Parent bin: RNA processing > pre-mRNA splicing > spliceosome assembly and disassembly > RNA helicase activities

Genes assigned to this bin (3):
- Lj3g0008509
- Lj1g0014574
- Lj5g0005365
